One subsystem of AGORA2 Paenibacillus sp JDR 2, a genome-scale metabolic model of Paenibacillus sp JDR 2, version 2.01: 22 reactions and 20 genes.
Reactions are grouped by the subsystem they have in other AGORA2 strains.

1. 4-amino-4-deoxychorismate synthase, EC 2.6.1.85
   chorismate + L-glutamine => 4-amino-4-deoxychorismate + L-glutamate  (cytoplasm)
   Genes: PJDR2_RS00395 or PJDR2_RS00395 or PJDR2_RS00390
   MetaNetX MNXR30623

2. 4-aminobenzoate synthase, EC 4.1.3.38
   4-amino-4-deoxychorismate => 4-Aminobenzoate + H+ + Pyruvate  (cytoplasm)
   Genes: PJDR2_RS00400
   MetaNetX MNXR467

3. dihydropteroate synthase, EC 2.5.1.15
   2-Amino-4-hydroxy-6-hydroxymethyl-7,8-dihydropteridine + 4-Aminobenzoate => Dihydropteroate + H2O  (cytoplasm)
   Genes: PJDR2_RS00405
   MetaNetX MNXR1587

4. dihydrofolate synthase, EC 6.3.2.12
   ATP + Dihydropteroate + L-glutamate => ADP + 7,8-Dihydrofolate + H+ + phosphate  (cytoplasm)
   Genes: PJDR2_RS22300 and PJDR2_RS22300
   MetaNetX MNXR32670

5. dihydrofolate reductase, EC 1.5.1.3
   7,8-Dihydrofolate + NADP+ <=> Folate + NADPH  (cytoplasm)
   Genes: PJDR2_RS13465 or PJDR2_RS22905 or PJDR2_RS07645
   MetaNetX MNXR2269

6. Dihydrofolate Reductase, EC 1.5.1.3
   7,8-Dihydrofolate + H+ + NADPH <=> NADP+ + 5,6,7,8-Tetrahydrofolate  (cytoplasm)
   Genes: PJDR2_RS22905 or PJDR2_RS07645 or PJDR2_RS13465
   Rhea 15012; KEGG R00939; MetaNetX MNXR97401

7. TetrahydrofolateL-glutamate gamma-ligase (ADP-forming), EC 6.3.2.17
   ATP + L-glutamate + 5,6,7,8-Tetrahydrofolate => ADP + H+ + phosphate + Tetrahydrofolyl-[Glu](2)  (cytoplasm)
   Genes: PJDR2_RS22300 and PJDR2_RS22300
   MetaNetX MNXR82872

8. dihydropteroate synthase, EC 2.5.1.15
   2-Amino-4-hydroxy-6-hydroxymethyl-7,8-dihydropteridine diphosphate + 4-Aminobenzoate => Dihydropteroate + Diphosphate  (cytoplasm)
   Genes: PJDR2_RS00405
   MetaNetX MNXR69004

9. Folylpolyglutamate Synthetase (10Fthf), EC 6.3.2.17
   10-Formyltetrahydrofolate + ATP + 4 L-glutamate => 10-formyltetrahydrofolate-[Glu](5) + ADP + 3 H2O + H+ + phosphate  (cytoplasm)
   Genes: PJDR2_RS22300 and PJDR2_RS22300
   MetaNetX MNXR81305

10. alkaline phosphatase (Dihydroneopterin), EC 3.1.3.1
   7,8-dihydroneopterin 3-triphosphate(4-) + 3 H2O => Dihydroneopterin + 2 H+ + 3 phosphate  (cytoplasm)
   Genes: PJDR2_RS05505 or PJDR2_RS05070
   MetaNetX MNXR603

11. dihydroneopterin aldolase, EC 4.1.2.25
   Dihydroneopterin => 2-Amino-4-hydroxy-6-hydroxymethyl-7,8-dihydropteridine + glycolaldehyde  (cytoplasm)
   Genes: PJDR2_RS00410
   MetaNetX MNXR1567

12. 2-amino-4-hydroxy-6-hydroxymethyldihydropteridine diphosphokinase, EC 2.7.6.3
   2-Amino-4-hydroxy-6-hydroxymethyl-7,8-dihydropteridine + ATP => 2-Amino-4-hydroxy-6-hydroxymethyl-7,8-dihydropteridine diphosphate + AMP + H+  (cytoplasm)
   Genes: PJDR2_RS00415
   MetaNetX MNXR55638

13. Formiminotetrahydrofolate Cyclodeaminase (Ec 4.3.1.4), EC 3.2.1.18
   5-Formiminotetrahydrofolate + 2 H+ <=> 5,10-Methenyltetrahydrofolate + Ammonium  (cytoplasm)
   Genes: PJDR2_RS04610
   MetaNetX MNXR82885

14. Methenyltetrahydrofolate Cyclohydrolase, EC 3.5.4.9
   H2O + 5,10-Methenyltetrahydrofolate <=> 10-Formyltetrahydrofolate + H+  (cytoplasm)
   Genes: (PJDR2_RS11750 or PJDR2_RS04615) and (PJDR2_RS04615 or PJDR2_RS11750)
   Rhea 23703; KEGG R01655; MetaNetX MNXR101748

15. formyltetrahydrofolate deformylase, EC 3.5.1.10
   10-Formyltetrahydrofolate + H2O => Formate + H+ + 5,6,7,8-Tetrahydrofolate  (cytoplasm)
   Genes: PJDR2_RS06555
   MetaNetX MNXR2317

16. Methylenetetrahydrofolate Dehydrogenase (NADP), EC 1.5.1.5
   5,10-Methylenetetrahydrofolate + NADP+ <=> 5,10-Methenyltetrahydrofolate + NADPH  (cytoplasm)
   Genes: (PJDR2_RS04615 or PJDR2_RS11750) and (PJDR2_RS11750 or PJDR2_RS04615)
   Rhea 22815; KEGG R01220; MetaNetX MNXR101749

17. 5-Formethyltetrahydrofolate Cyclo-Ligase, EC 6.3.3.2
   5-formyltetrahydrofolate(2-) + ATP => ADP + 5,10-Methenyltetrahydrofolate + phosphate  (cytoplasm)
   Genes: PJDR2_RS05395
   Rhea 10491; KEGG R02301; MetaNetX MNXR99668

18. methylenetetrahydrofolate reductase NADPH2, EC 1.5.1.20
   5-Methyltetrahydrofolate + NADP+ <=> 2 H+ + 5,10-Methylenetetrahydrofolate + NADPH  (cytoplasm)
   Genes: PJDR2_RS18980 or PJDR2_RS23555
   MetaNetX MNXR3645

19. GTP 7, 8-8, 9-Dihydrolase, EC 3.5.4.16
   GTP + H2O => Formamidopyrimidine nucleoside triphosphate  (cytoplasm)
   Genes: PJDR2_RS04170
   MetaNetX MNXR2834

20. Formamidopyrimidine Nucleoside Triphosphate 7, 8-8, 9-Dihydrolase, EC 3.5.4.16
   Formamidopyrimidine nucleoside triphosphate + H2O => 2,5-Diaminopyrimidine nucleoside triphosphate + Formate + H+  (cytoplasm)
   Genes: PJDR2_RS04170
   MetaNetX MNXR85297

21. GTP 7, 8-8, 9-Dihydrolase, EC 3.5.4.16
   2,5-Diaminopyrimidine nucleoside triphosphate => 2,5-Diamino-6-(5-triphosphoryl-3,4-trihydroxy-2-oxopentyl)- amino-4-oxopyrimidine  (cytoplasm)
   Genes: PJDR2_RS04170
   MetaNetX MNXR74388

22. 2-Amino-4-Hydroxy-6- (Erythro-1, 2, 3-Trihydroxypropyl) Dihydropteridine Triphosphate 7, 8-8, 9-Dihydrolase, EC 3.5.4.16
   7,8-dihydroneopterin 3-triphosphate(4-) + H2O => 2,5-Diamino-6-(5-triphosphoryl-3,4-trihydroxy-2-oxopentyl)- amino-4-oxopyrimidine  (cytoplasm)
   Genes: PJDR2_RS04170
   MetaNetX MNXR74304

Subsystem: Folate metabolism